RNA processing > RNA export > TREX-2 ribonucleoparticle (RNP) trafficking complex > regulatory component DSS1/Sem1
Arabidopsis thaliana, MapMan bin assignment (MapMan store resource 532)

Identifier: 16.3.3.4
Parent bin: RNA processing > RNA export > TREX-2 ribonucleoparticle (RNP) trafficking complex

Genes assigned to this bin (2):
- DSS1(I) (deletion of SUV3 suppressor 1(I))
- DSS1(V) (DSS1 homolog on chromosome V)
